Organism: Paenibacillus oryzae. Proteins placed by automatic annotation (unreviewed entries).

Sub-pathway: UMP from uracil
Step 1 of 1: uracil phosphoribosyltransferase (EC 2.4.2.9). Genes: upp (A7K91_06595, A0A1A5YDF9)
  UMP + diphosphate = 5-phospho-alpha-D-ribose 1-diphosphate + uracil [RHEA:13017]

Sub-pathway: UMP from uridine
Step 1 of 1: uridine/cytidine kinase (EC 2.7.1.48). Genes: udk (A7K91_07590, A0A1A5YRN1)
  cytidine + ATP = CMP + ADP + H(+) [RHEA:24674]
  uridine + ATP = UMP + ADP + H(+) [RHEA:16825]

Pathway: UMP biosynthesis via salvage pathway (pyrimidine metabolism) in Paenibacillus oryzae.
